curacin A biosynthesis in Hypericibacter adhaerens
Subsystem of Hypericibacter-adhaerens (paromita98/RECONSTRUCTION-OF-GENOME-SCALE-METABOLIC-MODEL), a genome-scale metabolic model of Hypericibacter adhaerens. It holds 3 reactions and 5 genes.

- H+ + Malonyl-CoA → CO2 + Acetyl-CoA in the cytosol. malonyl-CoA carboxy-lyase (acetyl-CoA-forming) (EC 4.1.1.9), encoded by NZ_CP042582_1_1431674_1432903 or NZ_CP042582_1_1912744_1911545 or NZ_CP042582_1_3498466_3497210.
- Methylmalonyl-CoA → CO2 + Propionyl-CoA in the cytosol. Methylmalonyl-CoA carboxy-lyase (EC 4.1.1.9), encoded by NZ_CP042582_1_1431674_1432903 or NZ_CP042582_1_1912744_1911545 or NZ_CP042582_1_3498466_3497210.
- H+ + L-methylmalonyl-CoA → CO2 + Propionyl-CoA in the cytosol. methylmalonyl-CoA carboxy-lyase (EC 4.1.1.9), encoded by NZ_CP042582_1_1431674_1432903 or NZ_CP042582_1_1912744_1911545 or NZ_CP042582_1_2110113_2111642 or NZ_CP042582_1_2123568_2125187 or NZ_CP042582_1_3498466_3497210.